Pathway: Virion - Ebolavirus, Lyssavirus and Morbillivirus - Molossus molossus (Pallas's mastiff bat)
KEGG pathway mmf03265
Organism: Molossus molossus (Pallas's mastiff bat) (Eukaryotes > Animals > Mammals > Chiroptera)
The steps and any description are KEGG's general ones. This genome's genes are matched to them by orthology.
Class: Genetic Information Processing > Information processing in viruses

Genes:
  NGFR (118634578): tumor necrosis factor receptor superfamily member 16 [K02583]
  118636933: membrane cofactor protein-like isoform X1 [K04007]
  118637287: membrane cofactor protein-like [K04007]
  118637288: membrane cofactor protein-like [K04007]
  118637745: membrane cofactor protein-like [K04007]
  CHRNA1 (118625345): nicotinic acetylcholine receptor alpha-1 [K04803]
  NCAM2 (118617652): neural cell adhesion molecule 2 [K06491]
  NCAM1 (118627885): neural cell adhesion molecule 1 isoform X1 [K06491]
  SLAMF1 (118636930): signaling lymphocytic activation molecule family member 1 [K06536]
  NECTIN4 (118637326): nectin-4 isoform X1 [K06593]
  ASGR1 (118634276): asialoglycoprotein receptor 1 [K10063]
  NPC1 (118619045): NPC intracellular cholesterol transporter 1 isoform X1 [K12385]
  FCGR2B (118637095): low affinity immunoglobulin gamma Fc region receptor II-b isoform X1 [K12560]
